Organism: Davidia involucrata
Source: MapMan bin assignment (PLAZA 5.0)

Genes assigned to this bin (3):
- Dinv05561
- Dinv25053
- Dinv34407

MapMan bin: Protein modification > targeting peptide maturation > plastid > plastidial protease (EGY)
Identifier: 18.11.3.1
Parent bin: Protein modification > targeting peptide maturation > plastid
